Pathway: Vancomycin resistance - Azospirillum thermophilum
KEGG pathway azz01502
Organism: Azospirillum thermophilum (Prokaryotes > Bacteria > Alphaproteobacteria > Azospirillum)
The steps and any description are KEGG's general ones. This genome's genes are matched to them by orthology.
Class: Human Diseases > Drug resistance: antimicrobial

Vancomycin (VCM) is a glycopeptide antibiotic agent that inhibits the synthesis of peptidolgycan in the production of bacterial cell walls. It is active in most Gram-positive bacteria and acts by binding to the D-Ala-D-Ala C-terminus of pentapeptide, thus blocking the addition of subunits to the peptidoglycan backbone. The resistance to VCM was first described among enterococci in the late 1980s in Europe. Subsequently, vancomycin-resistant enteococci (VRE) have been observed in many countries. The genes encoding resistance are carried on plasmids that can tranfer themselves from cell to cell and on tranponsons that can jump from plamids to the chromosome. Up to now, at least six resistance operon types are characterized, namely VanA, VanB, VanC, VanD, VanE and VanG. The VanA and VanB operons are detected on plasmids or in the chromosome, whereas the rest are found in the chromosome. In addition, Streptomyces, which is non-pathogenic, non-glycopeptide-producing actinomycete, also shows high-level resistance to VCM. In Streptomyces, novel genes (vanK and vanJ) are characterized with no counterparts found in the resistance clusters of pathogenic bacteria. The expression of vancomycin resistance pathway is induced by the VanS-VanR two component system, and D-Ala-D-Lac or D-Ala-D-Ser dipsipeptides are formed in place of D-Ala-D-Ala dipeptide. Thus, VCM cannot bind to pentadepsipeptide[D-Lac] or pentadepsipeptide[D-Ser]. The D-Ala-D-Lac variation shows high levels of resistance to VCM, especially in VanA type, wheras the D-Ala-D-Ser variation shows low levels of resistance. The modified pepidoglycan can interact with cross-linking enzymes (PBPs), thus cell wall is successfully formed.

Genes:
- DEW08_27625: D-alanyl-D-alanine dipeptidase [K08641; EC 3.4.13.22]
- DEW08_15990: D-alanine--D-alanine ligase [K01921; EC 6.3.2.4]
- alr (DEW08_13820): alanine racemase [K01775; EC 5.1.1.1]
- DEW08_15950: UDP-N-acetylmuramoylalanyl-D-glutamyl-2,6-diaminopimelate--D-alanyl-D-alanine ligase [K01929; EC 6.3.2.10]
- DEW08_15955: phospho-N-acetylmuramoyl-pentapeptide-transferase [K01000; EC 2.7.8.13]
- murG (DEW08_15970): undecaprenyldiphospho-muramoylpentapeptide beta-N-acetylglucosaminyltransferase [K02563; EC 2.4.1.227]
- DEW08_26255: glycosyltransferase [K02563; EC 2.4.1.227]
